Organism: Aurantimicrobium minutum KNC, genome GCF_002355535.1 (Actinomycetota); 8 of 12 orthologous groups of one pathway present.

- MetL1, Aspartate kinase (COG0527; EC 2.7.2.4): AUMI_RS00285 (WP_096383341.1, 421 aa)
- Asd, Aspartate-semialdehyde dehydrogenase (COG0136; EC 1.2.1.11): AUMI_RS00290 (WP_096380055.1, 353 aa)
- DapA, 4-hydroxy-tetrahydrodipicolinate synthase (COG0329; EC 4.3.3.7): AUMI_RS01820 (WP_096380664.1, 325 aa)
- DapB, 4-hydroxy-tetrahydrodipicolinate reductase (COG0289; EC 1.17.1.8): AUMI_RS04160 (WP_096381638.1, 240 aa)
- DapD, Tetrahydrodipicolinate N-succinyltransferase (COG2171; EC 2.3.1.117): AUMI_RS04555 (WP_096381815.1, 315 aa)
- DapF, Diaminopimelate epimerase (COG0253; EC 5.1.1.7): AUMI_RS01910 (WP_096380704.1, 305 aa)
- LysA, Diaminopimelate decarboxylase (COG0019; EC 4.1.1.20): AUMI_RS00990 (WP_096380325.1, 476 aa)
- ARO8, 2-aminoadipate aminotransferase (COG1167; EC 2.6.1.39): AUMI_RS07165 (WP_096383541.1, 439 aa)
Not found in this genome: AbgB (COG1473), LysX (COG0189), Lys2b (COG3320), Saccharopine reductase (COG1748)

Pathway or system: Lysine biosynthesis.
